Thiamine metabolism in Blautia luti ERR1022379
Subsystem of AGORA2 Blautia luti ERR1022379, a genome-scale metabolic model of Blautia luti ERR1022379, version 2.01. It holds 10 reactions and 14 genes.

- 5-amino-1-(5-phospho-D-ribosyl)imidazole + H2O -> 4-Amino-5-hydroxymethyl-2-methylpyrimidine + glycolaldehyde + 0.5 O2 + phosphate in the cytosol. 4-amino-5-hydroxymethyl-2-methylpyrimidine synthetase, encoded by ERR1022379.contigs.RAST.CDS.432.
- 4-Amino-5-hydroxymethyl-2-methylpyrimidine + ATP -> 4-Amino-2-methyl-5-phosphomethylpyrimidine + ADP + H+ in the cytosol. hydroxymethylpyrimidine kinase (ATP) (EC 2.7.1.49), encoded by ERR1022379.contigs.RAST.CDS.3449 or ERR1022379.contigs.RAST.CDS.496.
- 4-Amino-2-methyl-5-phosphomethylpyrimidine + ATP -> 2-Methyl-4-amino-5-hydroxymethylpyrimidine diphosphate + ADP in the cytosol. phosphomethylpyrimidine kinase (EC 2.7.4.7), encoded by ERR1022379.contigs.RAST.CDS.3449 or ERR1022379.contigs.RAST.CDS.496.
- 2-Methyl-4-amino-5-hydroxymethylpyrimidine diphosphate + 4-Methyl-5-(2-phosphoethyl)-thiazole + H+ -> Diphosphate + Thiamin monophosphate in the cytosol. thiamine-phosphate diphosphorylase (EC 2.5.1.3), encoded by ERR1022379.contigs.RAST.CDS.497 or ERR1022379.contigs.RAST.CDS.3448.
- ATP + Thiamin monophosphate -> ADP + Thiamine diphosphate in the cytosol. thiamine-phosphate kinase (EC 2.7.4.16), encoded by ERR1022379.contigs.RAST.CDS.2021.
- 5-amino-1-(5-phospho-D-ribosyl)imidazole + H2O + NAD+ -> 4-Amino-2-methyl-5-phosphomethylpyrimidine + 2 Formate + 3 H+ + NADH in the cytosol. 4-amino-2-methyl-5-phosphomethylpyrimidine synthetase, no gene assigned.
- ATP + L-cysteine + 1-deoxy-D-xylulose 5-phosphate + L-tyrosine -> 4-Hydroxy-benzyl alcohol + 4-Methyl-5-(2-phosphoethyl)-thiazole + L-alanine + AMP + CO2 + H2O + H+ + Diphosphate in the cytosol. thiazole phosphate synthesis, encoded by ERR1022379.contigs.RAST.CDS.3621 and ERR1022379.contigs.RAST.CDS.1806 and unknown genes and (ERR1022379.contigs.RAST.CDS.389 or ERR1022379.contigs.RAST.CDS.564 or ERR1022379.contigs.RAST.CDS.2638).
- ATP + Thiamin -> AMP + H+ + Thiamine diphosphate in the cytosol. Thiamin Pyrophosphokinase (Ec 2.7.6.2), encoded by ERR1022379.contigs.RAST.CDS.3034.
- H2O + Thiamin -> 4-Amino-5-hydroxymethyl-2-methylpyrimidine + 4-Methyl-5-(2-hydroxyethyl)-thiazole + H+ in the cytosol. thiaminase (EC 3.5.99.2), encoded by ERR1022379.contigs.RAST.CDS.3450.
- 4-Methyl-5-(2-hydroxyethyl)-thiazole + ATP -> 4-Methyl-5-(2-phosphoethyl)-thiazole + ADP + H+ in the cytosol. hydroxyethylthiazole kinase (EC 2.7.1.50), encoded by ERR1022379.contigs.RAST.CDS.3285.